EMBL GEMs Pelosinus fermentans JBW45: Transport, Outer Membrane Porin
Organism: Pelosinus fermentans JBW45
82 reactions and 2 genes.
The model file names no subsystems; reactions are grouped by the subsystem or pathway that their identifiers have in BiGG, VMH, KEGG or MetaCyc, so a group may be only a fragment of its pathway.

1. LalaDgluMdap (tripeptide) transport via diffusion (extracellular to periplasm) (3PEPTtex)
   L-alanine-D-glutamate-meso-2,6-diaminoheptanedioate [extracellular space] <=> L-alanine-D-glutamate-meso-2,6-diaminoheptanedioate [periplasm]

2. 4-hydroxy-benzyl alcohol transport via diffusion (extracellular to periplasm) (4HBAtex)
   4-Hydroxy-benzyl alcohol [extracellular space] <=> 4-Hydroxy-benzyl alcohol [periplasm]
   Genes: WP_007957858.1

3. LalaDgluMdapDala (pentapeptide) transport via diffusion (extracellular to periplasm) (4PEPTtex)
   L-alanine-D-glutamate-meso-2,6-diaminoheptanedioate-D-alanine [extracellular space] <=> L-alanine-D-glutamate-meso-2,6-diaminoheptanedioate-D-alanine [periplasm]

4. 5-Dehydro-D-gluconate transport via diffusion (extracellular to periplasm) (5DGLCNtex)
   5-Dehydro-D-gluconate [extracellular space] <=> 5-Dehydro-D-gluconate [periplasm]

5. Acetoacetate transport via diffusion (extracellular to periplasm) (ACACtex)
   Acetoacetate [extracellular space] <=> Acetoacetate [periplasm]

6. N-Acetyl-D-glucosamine transport via diffusion (extracellular to periplasm) (ACGAtex)
   N-Acetyl-D-glucosamine [extracellular space] <=> N-Acetyl-D-glucosamine [periplasm]

7. Acetate transport via diffusion (extracellular to periplasm) (ACtex)
   Acetate [extracellular space] <=> Acetate [periplasm]
   Genes: WP_007957858.1

8. Adenine transport via diffusion (extracellular to periplasm) (ADEtex)
   Adenine [extracellular space] <=> Adenine [periplasm]

9. D-alanyl-D-alanine (DalaDala) transport via diffusion (extracellular to periplasm) (ALAALAtex)
   D-Alanyl-D-alanine [extracellular space] <=> D-Alanyl-D-alanine [periplasm]

10. GlcNAc-anhMurNAc transport via diffusion (extracellular to periplasm) (ANHGMtex)
   N-Acetyl-D-glucosamine(anhydrous)N-Acetylmuramic acid [extracellular space] <=> N-Acetyl-D-glucosamine(anhydrous)N-Acetylmuramic acid [periplasm]

11. Arbutin transport via diffusion (extracellular to periplasm) (ARBTtex)
   Arbutin [extracellular space] => Arbutin [periplasm]

12. L-arginine transport via diffusion (extracellular to periplasm) (ARGtex)
   L-Arginine [extracellular space] <=> L-Arginine [periplasm]

13. L-ascorbate transport via diffusion (extracellular to periplasm) (ASCBtex)
   L-Ascorbate [extracellular space] <=> L-Ascorbate [periplasm]

14. L-asparagine transport via diffusion (extracellular to periplasm) (ASNtex)
   L-Asparagine [extracellular space] <=> L-Asparagine [periplasm]

15. Arsenite transport via diffusion (extracellular to periplasm) (ASO3tex)
   Arsenite [extracellular space] <=> Arsenite [periplasm]

16. L-aspartate transport via diffusion (extracellular to periplasm) (ASPtex)
   L-Aspartate [extracellular space] <=> L-Aspartate [periplasm]

17. Butyrate transport via diffusion (extracellular to periplasm) (BUTtex)
   Butyrate (n-C4:0) [extracellular space] <=> Butyrate (n-C4:0) [periplasm]
   Genes: WP_007957858.1

18. Calcium (Ca+2) transport via diffusion (extracellular to periplasm) (CA2tex), EC 3.6.3.8
   Calcium [extracellular space] <=> Calcium [periplasm]
   Genes: WP_007957858.1

19. Cadmium (Cd+2) transport via diffusion (extracellular to periplasm) (CD2tex)
   Cadmium [extracellular space] <=> Cadmium [periplasm]
   Genes: WP_007957858.1

20. Chloride (Cl-1) transport via diffusion (extracellular to periplasm) (CLtex)
   Chloride [extracellular space] <=> Chloride [periplasm]
   Genes: WP_007957858.1

21. CO2 transport via diffusion (extracellular to periplasm) (CO2tex)
   CO2 [extracellular space] <=> CO2 [periplasm]
   Genes: WP_007957858.1

22. Cobalt (Co+2) transport via diffusion (extracellular to periplasm) (COBALT2tex)
   Co2+ [extracellular space] <=> Co2+ [periplasm]
   Genes: WP_007957858.1

23. Copper (Cu+2) transport via diffusion (extracellular to periplasm) (CU2tex)
   Cu2+ [extracellular space] <=> Cu2+ [periplasm]
   Genes: WP_007957858.1

24. D-Alanine transport via diffusion (extracellular to periplasm) (DALAtex)
   D-Alanine [extracellular space] <=> D-Alanine [periplasm]

25. Decanoate transport via diffusion (extracellular to periplasm) (DCAtex)
   Decanoate (n-C10:0) [extracellular space] <=> Decanoate (n-C10:0) [periplasm]

26. 2-dehydro-3-deoxy-D-gluconate transport via diffusion (extracellular to periplasm) (DDGLCNtex)
   2-Dehydro-3-deoxy-D-gluconate [extracellular space] <=> 2-Dehydro-3-deoxy-D-gluconate [periplasm]

27. D-lactate transport via diffusion (extracellular to periplasm) (D_LACtex)
   D-Lactate [extracellular space] <=> D-Lactate [periplasm]

28. Ethanesulfonate transport via diffusion (extracellular to periplasm) (ETHSO3tex)
   Ethanesulfonate [extracellular space] <=> Ethanesulfonate [periplasm]
   Genes: WP_007957858.1

29. Ethanol transport via diffusion (extracellular to periplasm) (ETOHtex)
   Ethanol [extracellular space] <=> Ethanol [periplasm]
   Genes: WP_007957858.1

30. Iron (II) transport via diffusion (extracellular to periplasm) (FE2tex)
   Fe2+ [extracellular space] <=> Fe2+ [periplasm]
   Genes: WP_007957858.1

31. Iron (III) transport via diffusion (extracellular to periplasm) (FE3tex)
   Fe3+ [extracellular space] <=> Fe3+ [periplasm]
   Genes: WP_007957858.1

32. D-fructuronate transport via diffusion (extracellular) (FRUURtex)
   D-Fructuronate [extracellular space] <=> D-Fructuronate [periplasm]

33. L-galactonate transport via diffusion (extracellular to periplasm) (GALCTNLtex)
   L-Galactonate [extracellular space] <=> L-Galactonate [periplasm]

34. D-galactonate transport via diffusion (extracellular to periplasm) (GALCTNtex)
   D-Galactonate [extracellular space] <=> D-Galactonate [periplasm]

35. D-galactarte transport via diffusion (extracellular to periplasm) (GALCTtex)
   D-Galactarate [extracellular space] <=> D-Galactarate [periplasm]

36. D-glucarate transport via diffusion (extracellular to periplasm) (GLCRtex)
   D-Glucarate [extracellular space] <=> D-Glucarate [periplasm]

37. D-glucuronat transport via diffusion (extracellular to periplasm) (GLCURtex)
   D-Glucuronate [extracellular space] <=> D-Glucuronate [periplasm]
   Genes: WP_007957858.1

38. L-glutamine transport via diffusion (extracellular to periplasm) (GLNtex)
   L-Glutamine [extracellular space] <=> L-Glutamine [periplasm]

39. D-glycerate transport via diffusion (extracellular to periplasm) (GLYCAtex)
   (R)-Glycerate [extracellular space] <=> (R)-Glycerate [periplasm]

40. Glycerol transport via diffusion (extracellular to periplasm) (GLYCtex)
   Glycerol [extracellular space] <=> Glycerol [periplasm]
   Genes: WP_007957858.1

41. H2O transport via diffusion (extracellular to periplasm) (H2Otex)
   H2O [extracellular space] <=> H2O [periplasm]
   Genes: WP_007957858.1 (can also be spontaneous)

42. H2s transport via diffusion (extracellular to periplasm) (H2Stex)
   Hydrogen sulfide [extracellular space] <=> Hydrogen sulfide [periplasm]

43. Hydrogen transport via diffusion (extracellular to periplasm) (H2tex)
   H2 [extracellular space] <=> H2 [periplasm]
   Genes: WP_007957858.1

44. Proton transport via diffusion (extracellular to periplasm) (Htex)
   H+ [extracellular space] <=> H+ [periplasm]
   Genes: WP_007957858.1

45. Hexanoate transport via diffusion (extracellular to periplasm) (HXAtex)
   Hexanoate (n-C6:0) [extracellular space] <=> Hexanoate (n-C6:0) [periplasm]

46. Hypoxanthine transport via diffusion (extracellular to periplasm) (HYXNtex)
   Hypoxanthine [extracellular space] <=> Hypoxanthine [periplasm]
   Genes: WP_007957858.1

47. Citrate transport via diffusion extracellular to periplasm (ICITtex)
   Isocitrate [extracellular space] <=> Isocitrate [periplasm]

48. L-idonate transport via diffusion (extracellular to periplasm) (IDONtex)
   L-Idonate [extracellular space] <=> L-Idonate [periplasm]

49. L-isoleucine transport via diffusion (extracellular to periplasm) (ILEtex)
   L-Isoleucine [extracellular space] <=> L-Isoleucine [periplasm]
   Genes: WP_007957858.1

50. Inositol transport via diffusion (extracellular to periplasm) (INSTtex)
   Myo-Inositol [extracellular space] <=> Myo-Inositol [periplasm]

51. Potassium transport via diffusion (extracellular to periplasm) (Ktex)
   Potassium [extracellular space] <=> Potassium [periplasm]
   Genes: WP_007957858.1

52. Lactose transport via diffusion (extracellular to periplasm) (LCTStex)
   Lactose [extracellular space] <=> Lactose [periplasm]

53. L-leucine transport via diffusion (extracellular to periplasm) (LEUtex)
   L-Leucine [extracellular space] <=> L-Leucine [periplasm]
   Genes: WP_007957858.1

54. L-lactate transport via diffusion (extracellular to periplasm) (L_LACtex)
   L-Lactate [extracellular space] <=> L-Lactate [periplasm]

55. L-lysine transport via diffusion (extracellular to periplasm) (LYStex)
   L-Lysine [extracellular space] <=> L-Lysine [periplasm]
   Genes: WP_007957858.1

56. Methanol transport via diffusion (extracellular to periplasm) (MEOHtex)
   Methanol [extracellular space] <=> Methanol [periplasm]
   Genes: WP_007957858.1

57. Magnesium (Mg+2) transport via diffusion (extracellular to periplasm) (MG2tex)
   Magnesium [extracellular space] <=> Magnesium [periplasm]
   Genes: WP_007957858.1

58. Manganese (Mn+2) transport via diffusion (extracellular to periplasm) (MNtex)
   Mn2+ [extracellular space] <=> Mn2+ [periplasm]
   Genes: WP_007957858.1

59. Sodium transport via diffusion (extracellular to periplasm) (NAtex)
   Sodium [extracellular space] <=> Sodium [periplasm]
   Genes: WP_007957858.1

60. Ammonia transport via diffusion (extracellular to periplasm) (NH4tex)
   Ammonium [extracellular space] <=> Ammonium [periplasm]
   Genes: WP_007957858.1 (can also be spontaneous)

61. Nickel transport via diffusion (extracellular to periplasm) (NI2tex)
   Nickel [extracellular space] <=> Nickel [periplasm]
   Genes: WP_007957858.1

62. Nitrite transport via diffusion (extracellular to periplasm) (NO2tex)
   Nitrite [extracellular space] <=> Nitrite [periplasm]
   Genes: WP_007957858.1

63. Nitrate transport via diffusion (extracellular to periplasm) (NO3tex)
   Nitrate [extracellular space] <=> Nitrate [periplasm]
   Genes: WP_007957858.1

64. Octanoate transport via diffusion (extracellular to periplasm) (OCTAtex)
   Octanoate (n-C8:0) [extracellular space] <=> Octanoate (n-C8:0) [periplasm]

65. L-phenylalanine transport via diffusion (extracellular to periplasm) (PHEtex)
   L-Phenylalanine [extracellular space] <=> L-Phenylalanine [periplasm]

66. Phosphate transport via diffusion (extracellular to periplasm) (PItex)
   Phosphate [extracellular space] <=> Phosphate [periplasm]
   Genes: WP_007957858.1

67. Propionate transport via diffusion (PPAtex)
   Propionate (n-C3:0) [extracellular space] <=> Propionate (n-C3:0) [periplasm]
   Genes: WP_007957858.1

68. Putrescine transport via diffusion (extracellular to periplasm) (PTRCtex)
   Putrescine [extracellular space] <=> Putrescine [periplasm]

69. Pyruvate transport via diffusion (extracellular to periplasm) (PYRtex)
   Pyruvate [extracellular space] <=> Pyruvate [periplasm]
   Genes: WP_007957858.1

70. Raffinose transport transport via diffusion extracellular to periplasm (RAFFtex)
   Raffinose [extracellular space] <=> Raffinose [periplasm]

71. Ribose transport via diffusion (extracellular to periplasm) (RIBtex)
   D-Ribose [extracellular space] <=> D-Ribose [periplasm]

72. Salicin transport transport via diffusion extracellular to periplasm (SALCNtex)
   Salicin [extracellular space] <=> Salicin [periplasm]

73. Sulfite transport via diffusion (extracellular to periplasm) (SO3tex)
   Sulfite [extracellular space] <=> Sulfite [periplasm]
   Genes: WP_007957858.1

74. Sulfate transport via diffusion (extracellular to periplasm) (SO4tex)
   Sulfate [extracellular space] <=> Sulfate [periplasm]
   Genes: WP_007957858.1

75. Sucrose transport transport via diffusion (extracellular to periplasm) (SUCRtex)
   Sucrose [extracellular space] <=> Sucrose [periplasm]

76. Sucrose transport via permease (SUCtpp)
   Sucrose [periplasm] => Sucrose [cytosol]
   Genes: WP_007960606.1

77. L-tryptophan transport via diffusion (extracellular to periplasm) (TRPtex)
   L-Tryptophan [extracellular space] <=> L-Tryptophan [periplasm]

78. Thiosulfate transport via diffusion (extracellular to periplasm) (TSULtex)
   Thiosulfate [extracellular space] <=> Thiosulfate [periplasm]
   Genes: WP_007957858.1

79. Uracil transport via diffusion (extracellular to periplasm) (URAtex)
   Uracil [extracellular space] <=> Uracil [periplasm]

80. L-valine transport via diffusion (extracellular to periplasm) (VALtex)
   L-Valine [extracellular space] <=> L-Valine [periplasm]
   Genes: WP_007957858.1

81. D-xylose transport via diffusion (extracellular to periplasm) (XYLtex)
   D-Xylose [extracellular space] <=> D-Xylose [periplasm]

82. Zinc (Zn+2) transport via diffusion (extracellular to periplasm) (Zn2tex)
   Zinc [extracellular space] <=> Zinc [periplasm]
   Genes: WP_007957858.1

Genes: WP_007957858.1, WP_007960606.1